Pathway: ABC transporters - Mycoplasma phocoenae
KEGG pathway mphe02010
Organism: Mycoplasma phocoenae (Prokaryotes > Bacteria > Mycoplasmatota > Mycoplasma)
Projected from a reference pathway through KEGG orthologs, so not all of it need apply to this organism.
Only part of this genome's gene assignments is listed here.
Class: Environmental Information Processing > Membrane transport

The ATP-binding cassette (ABC) transporters form one of the largest known protein families, and are widespread in bacteria, archaea, and eukaryotes. They couple ATP hydrolysis to active transport of a wide variety of substrates such as ions, sugars, lipids, sterols, peptides, proteins, and drugs. The structure of a prokaryotic ABC transporter usually consists of three components; typically two integral membrane proteins each having six transmembrane segments, two peripheral proteins that bind and hydrolyze ATP, and a periplasmic (or lipoprotein) substrate-binding protein. Many of the genes for the three components form operons as in fact observed in many bacterial and archaeal genomes. On the other hand, in a typical eukaryotic ABC transporter, the membrane spanning protein and the ATP-binding protein are fused, forming a multi-domain protein with the membrane-spanning domain (MSD) and the nucleotide-binding domain (NBD).

[Interactions and regulation (reference wiring, genes placed by orthology)]
* Orthophosphoric monoester is linked to HGG69_00695 [phnE] (relation type not given).
* Maltose/Maltodextrin is linked to HGG69_01870 [msmX] (relation type not given).
* Galactose oligosaccharide/Cyclomaltodextrin/Maltodextrin is linked to HGG69_01870 [msmX] (relation type not given).
* Melibiose/Raffinose/Isomaltotriose is linked to HGG69_01870 [msmX] (relation type not given).
* Mannitol/D-Sorbitol is linked to HGG69_01870 [msmX] (relation type not given).
* Sucrose/Maltose/alpha,alpha-Trehalose is linked to HGG69_01870 [msmX] (relation type not given).
* Oligopeptide is linked to the complex of HGG69_00770 [oppF] + HGG69_00285 [oppD] (relation type not given).
* Cellobiose is linked to HGG69_01870 [msmX] (relation type not given).
* alpha-1,5-L-Arabinobiose/alpha-1,5-L-Arabinotriose/alpha-1,5-L-Arabinotetraose is linked to HGG69_01870 [msmX] (relation type not given).
* Chitobiose is linked to HGG69_01870 [msmX] (relation type not given).
* D-Glucose/D-Mannose is linked to HGG69_01870 [msmX] (relation type not given).
* Biotin is linked to HGG69_01220 [ecfA1] (relation type not given).

[Genes]
* HGG69_00695: ABC transporter permease subunit [K02042]
* HGG69_01870: alpha/beta fold hydrolase [K10112; EC 7.5.2.-]
* HGG69_00770: ATP-binding cassette domain-containing protein [K10823]
* HGG69_00285: ABC transporter ATP-binding protein [K15583]
* HGG69_01220: energy-coupling factor transporter ATPase [K16786; EC 7.-.-.-]
* HGG69_00170: ABC transporter ATP-binding protein [K18888]
